# Biosynthesis of various plant secondary metabolites - Roseobacter denitrificans
KEGG pathway rde00999
Organism: Roseobacter denitrificans (Prokaryotes > Bacteria > Alphaproteobacteria > Roseobacter)
Derived from the reference map by orthology, which does not show that the pathway is active here.
Class: Metabolism > Biosynthesis of other secondary metabolites

## Reactions
* L-Methionine => S-Adenosyl-L-methionine. Orthophosphate + Diphosphate + S-Adenosyl-L-methionine <=> ATP + L-Methionine + H2O (R00177, EC 2.5.1.6). Catalysed by S-adenosylmethionine synthetase: metK (RD1_3916).
* cis-beta-D-Glucosyl-2-hydroxycinnamate => cis-2-Hydroxycinnamate. cis-beta-D-Glucosyl-2-hydroxycinnamate + H2O <=> cis-2-Hydroxycinnamate + D-Glucose (R04998, EC 3.2.1.21). Catalysed by beta-glucosidase: bglA (RD1_2318).
* 3-Dehydroshikimate => 3,5-Dehydroshikimate. 3-Dehydroshikimate + NADP+ <=> 3,5-Dehydroshikimate + NADPH + H+ (R12885, EC 1.1.1.25). Catalysed by shikimate dehydrogenase: aroE (RD1_0438).
